# Nsun6
Organism: Rattus norvegicus (translated from human by orthology)
Identifier: B1WC69

Regulation collected from pathway and interaction resources:
1. Foxp3 regulates transcription of Nsun6 [HTRIdb; PMID 20554955]